AGORA2 Bacteroides fragilis ERR2221298: Purine catabolism
Organism: Bacteroides fragilis ERR2221298
8 reactions and 9 genes.

reaction | equation | compartment | EC | gene rule | PMID
5aizc decarboxylase | 5-amino-1-(5-phospho-D-ribosyl)imidazole-4-carboxylate + H+ → 5-amino-1-(5-phospho-D-ribosyl)imidazole + CO2 | cytosol | 4.1.1.21 | (unknown gene and ERR2221298.contigs.RAST.CDS.444) or ERR2221298.contigs.RAST.CDS.444 | -
5-Nucleotidase (IMP) | H2O + IMP → Inosine + phosphate | cytosol | 3.1.3.5, 3.1.3.99 | ERR2221298.contigs.RAST.CDS.725 or ERR2221298.contigs.RAST.CDS.1824 or ERR2221298.contigs.RAST.CDS.2814 or ERR2221298.contigs.RAST.CDS.1825 | -
Purine-Nucleoside Phosphorylase (Inosine) | Inosine + phosphate ⇌ Hypoxanthine + alpha-D-Ribose 1-phosphate | cytosol | 2.4.2.1, 2.4.2.15 | ERR2221298.contigs.RAST.CDS.2188 or ERR2221298.contigs.RAST.CDS.3011 | -
Purine-Nucleoside Phosphorylase (Deoxyinosine) | Deoxyinosine + phosphate ⇌ 2-Deoxy-D-ribose 1-phosphate + Hypoxanthine | cytosol | 2.4.2.1, 2.4.2.4 | ERR2221298.contigs.RAST.CDS.3011 or ERR2221298.contigs.RAST.CDS.2188 | -
Purine-Nucleoside Phosphorylase (Deoxyadenosine) | 2-deoxyadenosine + phosphate ⇌ 2-Deoxy-D-ribose 1-phosphate + Adenine | cytosol | 2.4.2.1 | ERR2221298.contigs.RAST.CDS.3011 or ERR2221298.contigs.RAST.CDS.2188 | -
Purine-Nucleoside Phosphorylase (Deoxyguanosine) | Deoxyguanosine + phosphate ⇌ 2-Deoxy-D-ribose 1-phosphate + Guanine | cytosol | 2.4.2.1, 2.4.2.4 | ERR2221298.contigs.RAST.CDS.3011 or ERR2221298.contigs.RAST.CDS.2188 | -
Purine-Nucleoside Phosphorylase (Guanosine) | Guanosine + phosphate ⇌ Guanine + alpha-D-Ribose 1-phosphate | cytosol | 2.4.2.1, 2.4.2.15 | ERR2221298.contigs.RAST.CDS.3011 or ERR2221298.contigs.RAST.CDS.2188 | -
Xanthine phosphoribosyltransferase, reversible | Diphosphate + Xanthosine 5-phosphate ⇌ 5-Phospho-alpha-D-ribose 1-diphosphate + Xanthine | cytosol | 2.4.2.22, 2.4.2.8 | ERR2221298.contigs.RAST.CDS.2238 or ERR2221298.contigs.RAST.CDS.1537 | -

Genes: ERR2221298.contigs.RAST.CDS.444, ERR2221298.contigs.RAST.CDS.725, ERR2221298.contigs.RAST.CDS.1824, ERR2221298.contigs.RAST.CDS.2814, ERR2221298.contigs.RAST.CDS.1825, ERR2221298.contigs.RAST.CDS.3011, ERR2221298.contigs.RAST.CDS.2188, ERR2221298.contigs.RAST.CDS.2238, ERR2221298.contigs.RAST.CDS.1537